A KEGG organism pathway
Organism: Gordonia abscondita MP11Mi
Genes are placed on KEGG's reference pathway by orthology. The organism may not use every step.
Only part of this genome's gene assignments is listed here.

Reaction sequence 1 (genes listed for only part of it):
Step 1: Glycine + Lipoylprotein => [Protein]-S8-aminomethyldihydrolipoyllysine + CO2. Reaction R03425.
Step 2: [Protein]-S8-aminomethyldihydrolipoyllysine + Tetrahydrofolate <=> Dihydrolipoylprotein + 5,10-Methylenetetrahydrofolate + Ammonia (R04125, EC 2.1.2.10). Catalysed by glycine cleavage system T protein (aminomethyltransferase): gcvT (MP11Mi_27960).
Step 3: Dihydrolipoylprotein => Lipoylprotein. Dihydrolipoylprotein + NAD+ <=> Lipoylprotein + NADH + H+ (R03815, EC 1.8.1.4). Catalysed by dihydrolipoyl dehydrogenase: lpdC (MP11Mi_18330).
Step 4: From the substrate of step 2: Glycine + Tetrahydrofolate => Ammonia + 5,10-Methylenetetrahydrofolate. Glycine + Tetrahydrofolate + NAD+ <=> 5,10-Methylenetetrahydrofolate + Ammonia + CO2 + NADH + H+ (R01221, EC 1.4.1.27). Catalysed by dihydrolipoyl dehydrogenase: lpdC; glycine cleavage system T protein (aminomethyltransferase): gcvT.

Further reactions:
* L-Aspartate => 4-Phospho-L-aspartate. ATP + L-Aspartate <=> ADP + 4-Phospho-L-aspartate (R00480, EC 2.7.2.4). Catalysed by aspartate kinase: ask (MP11Mi_16480).
* 4-Phospho-L-aspartate => L-Aspartate 4-semialdehyde. L-Aspartate 4-semialdehyde + Orthophosphate + NADP+ <=> 4-Phospho-L-aspartate + NADPH + H+ (R02291, EC 1.2.1.11). Catalysed by aspartate-semialdehyde dehydrogenase: asd (MP11Mi_16490).
* L-Serine => Pyruvate. L-Serine <=> Pyruvate + Ammonia (R00220, EC 4.3.1.19). Catalysed by threonine dehydratase: ilvA (MP11Mi_28760).
* O-Phospho-L-serine => L-Serine. O-Phospho-L-serine + H2O <=> L-Serine + Orthophosphate (R00582, EC 3.1.3.3). Catalysed by phosphoserine phosphatase: serB2 (MP11Mi_25400).
* L-Serine + L-Homocysteine => L-Cystathionine. L-Serine + L-Homocysteine <=> L-Cystathionine + H2O (R01290, EC 4.2.1.22). Catalysed by cystathionine beta-synthase: cbs (MP11Mi_04290).
* L-Threonine => 2-Oxobutanoate. L-Threonine <=> 2-Oxobutanoate + Ammonia (R00996, EC 4.3.1.19). Catalysed by threonine dehydratase: ilvA.
* L-Serine => L-Cysteine. L-Serine + Hydrogen sulfide <=> L-Cysteine + H2O (R00891, EC 4.2.1.22). Catalysed by cystathionine beta-synthase: cbs.
* 2-Phospho-D-glycerate <=> 3-Phospho-D-glycerate (R01518, EC 5.4.2.11). Catalysed by 2,3-bisphosphoglycerate-dependent phosphoglycerate mutase: gpmA (MP11Mi_08140).

Name of this pathway: Glycine, serine and threonine metabolism - Gordonia abscondita MP11Mi
KEGG pathway gabs00260
Class: Metabolism > Amino acid metabolism
